Lysine biosynthesis in Flintibacter KGMB00164

Genome GCF_008727735.1 (Clostridia); 9 of 12 orthologous groups present.

- MetL1, Aspartate kinase (COG0527; EC 2.7.2.4): F3I61_RS11195 (WP_008981544.1, 408 aa)
  L-aspartate + ATP = 4-phospho-L-aspartate + ADP
- Asd, Aspartate-semialdehyde dehydrogenase (COG0136; EC 1.2.1.11): F3I61_RS07805 (WP_151075930.1, 362 aa)
  L-aspartate 4-semialdehyde + phosphate + NADP(+) = 4-phospho-L-aspartate + NADPH + H(+)
- DapA, 4-hydroxy-tetrahydrodipicolinate synthase (COG0329; EC 4.3.3.7): F3I61_RS01365 (WP_151075232.1, 296 aa), F3I61_RS07810 (WP_008980869.1, 296 aa), F3I61_RS09775 (WP_008981834.1, 308 aa)
  L-aspartate 4-semialdehyde + pyruvate = (2S,4S)-4-hydroxy-2,3,4,5-tetrahydrodipicolinate + H2O + H(+)
- DapB, 4-hydroxy-tetrahydrodipicolinate reductase (COG0289; EC 1.17.1.8): F3I61_RS07815 (WP_151075931.1, 251 aa)
  (1) (S)-2,3,4,5-tetrahydrodipicolinate + NAD(+) + H2O = (2S,4S)-4-hydroxy-2,3,4,5-tetrahydrodipicolinate + NADH + H(+). (2) (S)-2,3,4,5-tetrahydrodipicolinate + NADP(+) + H2O = (2S,4S)-4-hydroxy-2,3,4,5-tetrahydrodipicolinate + NADPH + H(+)
- AbgB, N-acetyldiaminopimelate deacetylase (COG1473; EC 3.5.1.47): F3I61_RS00740 (WP_151075137.1, 477 aa), F3I61_RS00785 (WP_151075145.1, 391 aa), F3I61_RS00945 (WP_191905383.1, 410 aa), F3I61_RS02070 (WP_151075311.1, 398 aa), F3I61_RS02675 (WP_110441341.1, 388 aa), F3I61_RS07700 (WP_243142050.1, 393 aa), F3I61_RS09900 (WP_243142076.1, 406 aa)
  N-acetyl-(2S,6S)-2,6-diaminopimelate + H2O = (2S,6S)-2,6-diaminopimelate + acetate
- DapF, Diaminopimelate epimerase (COG0253; EC 5.1.1.7): F3I61_RS09985 (WP_151076167.1, 258 aa)
  (2S,6S)-2,6-diaminopimelate = meso-2,6-diaminopimelate
- LysA, Diaminopimelate decarboxylase (COG0019; EC 4.1.1.20): F3I61_RS01240 (WP_151075214.1, 394 aa), F3I61_RS10650 (WP_243142168.1, 406 aa), F3I61_RS13350 (WP_151076544.1, 403 aa)
  meso-2,6-diaminopimelate + H(+) = L-lysine + CO2
- ARO8, 2-aminoadipate aminotransferase (COG1167; EC 2.6.1.39): F3I61_RS00980 (WP_151075171.1, 423 aa), F3I61_RS08705 (WP_151076051.1, 458 aa)
  L-2-aminoadipate + 2-oxoglutarate = 2-oxoadipate + L-glutamate
- Saccharopine reductase, EC 1.5.1.10 (COG1748): F3I61_RS13355 (WP_151076545.1, 419 aa)
Not found in this genome: DapD (COG2171), LysX (COG0189), Lys2b (COG3320)
